FGG: predicted functional interactions
Reactome functional interaction network. Organism: Homo sapiens.

FGG has a predicted functional interaction (classifier score) with FN1 (0.91).